Organism: Oryza sativa ssp. indica
Source: MapMan bin assignment (PLAZA 5.0)

Genes assigned to this bin (2):
- OsR498G0305888500.01
- OsR498G0714964200.01

MapMan bin: Protein biosynthesis > translation initiation > Pre-Initiation Complex (PIC) module > eIF2 Met-tRNA binding factor activity > eIF2 Met-tRNA binding factor complex > component eIF2-beta
Identifier: 17.4.1.2.1.2
Parent bin: Protein biosynthesis > translation initiation > Pre-Initiation Complex (PIC) module > eIF2 Met-tRNA binding factor activity > eIF2 Met-tRNA binding factor complex
